# Nucleotide metabolism > purines > GMP biosynthesis > AMP deaminase activities

Organism: Pisum sativum
Source: MapMan bin assignment (PLAZA 5.0)

Nucleotide metabolism > purines > GMP biosynthesis > AMP deaminase activities > membrane-associated AMP deaminase (FAC1) (4):
Psat3g126760, Psat4g136480, Psat5g041240, Psat7g244640

Nucleotide metabolism > purines > GMP biosynthesis > AMP deaminase activities > N6-methylated-AMP deaminase (MAPDA/ADAL) (2):
- Psat1g181440
- Psat4g007680

Identifier: 6.1.2.1
Parent bin: Nucleotide metabolism > purines > GMP biosynthesis
Child terms with annotated genes: Nucleotide metabolism > purines > GMP biosynthesis > AMP deaminase activities > membrane-associated AMP deaminase (FAC1) (4); Nucleotide metabolism > purines > GMP biosynthesis > AMP deaminase activities > N6-methylated-AMP deaminase (MAPDA/ADAL) (2)
